Isoleucine, leucine, valine biosynthesis in Herbaspirillum seropedicae SmR1

Genome GCF_000143225.1 (Betaproteobacteria); 11 of 11 orthologous groups present.

- IlvA, Threonine deaminase (COG1171; EC 4.3.1.19): HSERO_RS00265 (WP_013232137.1, 401 aa), HSERO_RS01420 (WP_013232335.1, 326 aa), HSERO_RS09030 (WP_013233812.1, 351 aa), HSERO_RS19510 (WP_257785549.1, 511 aa)
- IlvB, Acetolactate synthase large subunit (COG0028; EC 2.2.1.6): HSERO_RS05770 (WP_013233178.1, 532 aa), HSERO_RS08650 (WP_013233747.1, 572 aa), HSERO_RS11350 (WP_013234247.1, 564 aa), HSERO_RS19735 (WP_041311222.1, 518 aa)
- IlvH, Acetolactate synthase small subunit (COG0440; EC 2.2.1.6): HSERO_RS08655 (WP_008327594.1, 163 aa)
- IlvC, Ketol-acid reductoisomerase (COG0059; EC 1.1.1.86): HSERO_RS08660 (WP_013233748.1, 338 aa), HSERO_RS19010 (WP_013235746.1, 338 aa)
- IlvD, Dihydroxyacid dehydratase (COG0129; EC 4.2.1.9): HSERO_RS02650 (WP_013232569.1, 620 aa), HSERO_RS05205 (WP_013233070.1, 585 aa), HSERO_RS05520 (WP_013233128.1, 623 aa), HSERO_RS16705 (WP_013235280.1, 578 aa), HSERO_RS22480 (WP_013236417.1, 594 aa)
- LeuA, Isopropylmalate synthase (COG0119; EC 2.3.3.13): HSERO_RS04700 (WP_013232970.1, 575 aa), HSERO_RS14210 (WP_013234805.1, 376 aa), HSERO_RS17185 (WP_013235376.1, 567 aa), HSERO_RS23475 (WP_013236611.1, 302 aa)
- LeuC, 3-isopropylmalate dehydratase large subunit (COG0065; EC 4.2.1.33): HSERO_RS16515 (WP_013235244.1, 466 aa)
- LeuD, 3-isopropylmalate dehydratase small subunit (COG0066; EC 4.2.1.33): HSERO_RS16505 (WP_013235243.1, 215 aa)
- IlvE, Branched-chain amino acid aminotransferase (COG0115; EC 2.6.1.42): HSERO_RS03330 (WP_041310115.1, 306 aa), HSERO_RS07665 (WP_041310432.1, 615 aa), HSERO_RS23905 (WP_013236688.1, 282 aa)
- AspB, Alanine aminotransferase (COG0436; EC 2.6.1.2): HSERO_RS10455 (WP_013234075.1, 409 aa), HSERO_RS10805 (WP_041311765.1, 403 aa), HSERO_RS12800 (WP_013234538.1, 431 aa), HSERO_RS15115 (WP_013234969.1, 385 aa), HSERO_RS17885 (WP_013235525.1, 393 aa)
- TyrB, Aromatic amino acid transferase (COG1448; EC 2.6.1.57): HSERO_RS15835 (WP_013235103.1, 405 aa), HSERO_RS22025 (WP_013236324.1, 396 aa)
